MapMan bin: Cell cycle organisation > mitosis and meiosis > sister chromatid separation > cohesin dissociation
Species: Brassica rapa
Database: MapMan bin assignment (PLAZA 5.0)
Identifier: 13.3.4.4
Parent bin: Cell cycle organisation > mitosis and meiosis > sister chromatid separation
Child terms with annotated genes: Cell cycle organisation > mitosis and meiosis > sister chromatid separation > cohesin dissociation > centromeric cohesion protection factor (PANS1) (3); Cell cycle organisation > mitosis and meiosis > sister chromatid separation > cohesin dissociation > centromeric cohesion protection factor (SGO) (2); Cell cycle organisation > mitosis and meiosis > sister chromatid separation > cohesin dissociation > separase (ESP1) (2)

Cell cycle organisation > mitosis and meiosis > sister chromatid separation > cohesin dissociation > centromeric cohesion protection factor (PANS1) (3):
- BraA01t03991Z
- BraA03t13013Z
- BraA10t44610Z

Cell cycle organisation > mitosis and meiosis > sister chromatid separation > cohesin dissociation > centromeric cohesion protection factor (SGO) (2):
- BraA01t04253Z
- BraA10t45230Z

Cell cycle organisation > mitosis and meiosis > sister chromatid separation > cohesin dissociation > separase (ESP1) (2):
BraA03t14460Z BraA01t01371Z
